Organism: Mus musculus (translated from human by orthology)
Evidence: text mining, prediction, high-throughput screens or automatic expansion of pathway diagrams; not curated as such by hand

Text-mined or predicted regulation:
1. Transcription factors without a cited paper, each regulates transcription of [this gene product]: Cebpa, Ctcf, Egr1, Fos, Foxa1, Hnf4a, Mitf, Prdm14 [PAZAR, DoRothEA confidence D]; Gata3 [JASPAR, PAZAR, DoRothEA confidence C]; Mybl2, Nr2f6 [ReMap, DoRothEA confidence D]

Target: Scgn
Identifier: Q91WD9
Protein name: Secretagogin